Organism: Bordetella trematum. Proteins placed by automatic annotation (unreviewed entries).

Sub-pathway: L-ectoine from L-aspartate 4-semialdehyde
Step 1 of 3: diaminobutyrate--2-oxoglutarate transaminase (EC 2.6.1.76). Genes: ectB (SAMEA3906487_04058, A0A157Q6S2)
  L-2,4-diaminobutanoate + 2-oxoglutarate = L-aspartate 4-semialdehyde + L-glutamate [RHEA:11160]
Step 2 of 3: diaminobutyrate acetyltransferase (EC 2.3.1.178). Genes: ectA (SAMEA3906487_04059, A0A157SUK7)
  L-2,4-diaminobutanoate + acetyl-CoA = (2S)-4-acetamido-2-aminobutanoate + CoA + H(+) [RHEA:16901]
Step 3 of 3: ectoine synthase (EC 4.2.1.108). Genes: ectC (SAMEA3906487_04057, A0A157SUK8)
  (2S)-4-acetamido-2-aminobutanoate = L-ectoine + H2O [RHEA:17281]

Pathway: ectoine biosynthesis (amine and polyamine biosynthesis) in Bordetella trematum.
